Organism: Homo sapiens

Components:
MRPL45 (UniProt A0A087X2D5)
MSI1 (RNA-binding protein Musashi homolog 1, UniProt O43347)
PTCD1 (Pentatricopeptide repeat-containing protein 1, mitochondrial, UniProt O75127)
MRPL33 (Large ribosomal subunit protein bL33m, UniProt O75394)
NME6 (Nucleoside diphosphate kinase 6, mitochondrial, UniProt O75414)
TRUB2 (Pseudouridylate synthase TRUB2, mitochondrial, UniProt O95900)
MRPL3 (Large ribosomal subunit protein uL3m, UniProt P09001)
MRPL19 (Large ribosomal subunit protein bL19m, UniProt P49406)
MRPL12 (Large ribosomal subunit protein bL12m, UniProt P52815)
MRPS6 (Small ribosomal subunit protein bS6m, UniProt P82932)
MRPL28 (Large ribosomal subunit protein bL28m, UniProt Q13084)
MRPL49 (Large ribosomal subunit protein mL49, UniProt Q13405)
MRPL58 (Large ribosomal subunit protein mL62, UniProt Q14197)
OXA1L (Mitochondrial inner membrane protein OXA1L, UniProt Q15070)
RBMS2 (RNA-binding motif, single-stranded-interacting protein 2, UniProt Q15434)
MRPL23 (Large ribosomal subunit protein uL23m, UniProt Q16540)
PIGY (Phosphatidylinositol N-acetylglucosaminyltransferase subunit Y, UniProt Q3MUY2)
MRPL51 (Large ribosomal subunit protein mL51, UniProt Q4U2R6)
MRPL2 (Large ribosomal subunit protein uL2m, UniProt Q5T653)
RPUSD3 (Mitochondrial mRNA pseudouridine synthase RPUSD3, UniProt Q6P087)
MRPL54 (Large ribosomal subunit protein mL54, UniProt Q6P161)
MRPL14 (Large ribosomal subunit protein uL14m, UniProt Q6P1L8)
RBMS3 (RNA-binding motif, single-stranded-interacting protein 3, UniProt Q6XE24)
MRPL21 (Large ribosomal subunit protein bL21m, UniProt Q7Z2W9)
MRPL55 (Large ribosomal subunit protein mL55, UniProt Q7Z7F7)
MRPL10 (Large ribosomal subunit protein uL10m, UniProt Q7Z7H8)
MRPL52 (Large ribosomal subunit protein mL52, UniProt Q86TS9)
MCAT (Malonyl-CoA-acyl carrier protein transacylase, mitochondrial, UniProt Q8IVS2)
MRPL41 (Large ribosomal subunit protein mL41, UniProt Q8IXM3)
RBIS (Ribosomal biogenesis factor, UniProt Q8N0T1)
MRPL50 (Large ribosomal subunit protein mL50, UniProt Q8N5N7)
MRPL43 (Large ribosomal subunit protein mL43, UniProt Q8N983)
ACOT4 (Peroxisomal succinyl-coenzyme A thioesterase, UniProt Q8N9L9)
GADD45GIP1 (Large ribosomal subunit protein mL64, UniProt Q8TAE8)
MRPL30 (Large ribosomal subunit protein uL30m, UniProt Q8TCC3)
MRPL24 (Large ribosomal subunit protein uL24m, UniProt Q96A35)
RPUSD4 (Pseudouridylate synthase RPUSD4, mitochondrial, UniProt Q96CM3)
MSI2 (RNA-binding protein Musashi homolog 2, UniProt Q96DH6)
MRPL38 (Large ribosomal subunit protein mL38, UniProt Q96DV4)
MTERF3 (Transcription termination factor 3, mitochondrial, UniProt Q96E29)
MALSU1 (Mitochondrial assembly of ribosomal large subunit protein 1, UniProt Q96EH3)
MRPL53 (Large ribosomal subunit protein mL53, UniProt Q96EL3)
RCC1L (RCC1-like G exchanging factor-like protein, UniProt Q96I51)
MRPL34 (Large ribosomal subunit protein bL34m, UniProt Q9BQ48)
MRPL57 (Large ribosomal subunit protein mL63, UniProt Q9BQC6)
MRPL32 (Large ribosomal subunit protein bL32m, UniProt Q9BYC8)
MRPL20 (Large ribosomal subunit protein bL20m, UniProt Q9BYC9)
MRPL13 (Large ribosomal subunit protein uL13m, UniProt Q9BYD1)
MRPL9 (Large ribosomal subunit protein bL9m, UniProt Q9BYD2)
MRPL4 (Large ribosomal subunit protein uL4m, UniProt Q9BYD3)
MRPL1 (Large ribosomal subunit protein uL1m, UniProt Q9BYD6)
MRPL37 (Large ribosomal subunit protein mL37, UniProt Q9BZE1)
MRPL18 (Large ribosomal subunit protein uL18m, UniProt Q9H0U6)
MRPL44 (Large ribosomal subunit protein mL44, UniProt Q9H9J2)
MRM3 (rRNA methyltransferase 3, mitochondrial, UniProt Q9HC36)
MRPL47 (Large ribosomal subunit protein uL29m, UniProt Q9HD33)
MRPS30 (Large ribosomal subunit protein mL65, UniProt Q9NP92)
NGRN (Neugrin, UniProt Q9NPE2)
MRPL40 (Large ribosomal subunit protein mL40, UniProt Q9NQ50)
MRPL17 (Large ribosomal subunit protein bL17m, UniProt Q9NRX2)
DDX28 (Probable ATP-dependent RNA helicase DDX28, UniProt Q9NUL7)
MRPS18A (Large ribosomal subunit protein mL66, UniProt Q9NVS2)
MRPL22 (Large ribosomal subunit protein uL22m, UniProt Q9NWU5)
MRPL16 (Large ribosomal subunit protein uL16m, UniProt Q9NX20)
CDKN2AIP (CDKN2A-interacting protein, UniProt Q9NXV6)
MRPL39 (Large ribosomal subunit protein mL39, UniProt Q9NYK5)
FASTKD2 (FAST kinase domain-containing protein 2, mitochondrial, UniProt Q9NYY8)
MRPL35 (Large ribosomal subunit protein bL35m, UniProt Q9NZE8)
MRPL15 (Large ribosomal subunit protein uL15m, UniProt Q9P015)
MRPL27 (Large ribosomal subunit protein bL27m, UniProt Q9P0M9)
SLC25A10 (Mitochondrial dicarboxylate carrier, UniProt Q9UBX3)
YARS2 (Tyrosine--tRNA ligase, mitochondrial, UniProt Q9Y2Z4)
MRPL11 (Large ribosomal subunit protein uL11m, UniProt Q9Y3B7)
MRPL42 (Large ribosomal subunit protein mL42, UniProt Q9Y6G3)

hu.MAP: huMAP3_09483.1
Evidence: machine learning method evidence used in automatic assertion (ECO:0008004)

Complex: Predicted complex ACOT4-CDKN2AIP-DDX28-FASTKD2 and others
Complex Portal accession: CPX-17233